Phosphatidylglycerol biosynthesis in Viridibacillus arenosi FSL R5-213

Class: Phospholipid metabolism. Proteins placed by automatic annotation (unreviewed entries).

Sub-pathway: phosphatidylglycerol from CDP-diacylglycerol
Step 1 of 2: CDP-diacylglycerol--glycerol-3-phosphate 1-phosphatidyltransferase (EC 2.7.8.5). Genes: C176_10852 (W4EZG5)
  a CDP-1,2-diacyl-sn-glycerol + sn-glycerol 3-phosphate = a 1,2-diacyl-sn-glycero-3-phospho-(1'-sn-glycero-3'-phosphate) + CMP + H(+) [RHEA:12593]
